Purine synthesis in Bacteroides massiliensis B84634
Subsystem of AGORA2 Bacteroides massiliensis B84634, a genome-scale metabolic model of Bacteroides massiliensis B84634, version 2.01. It holds 12 reactions and 13 genes.

reaction | equation | compartment | EC | gene rule | PMID
adenylsuccinate lyase | N6-(1,2-Dicarboxyethyl)-AMP <-> AMP + Fumarate | cytosol | 4.3.2.2 | 1121098.3.peg.3078 | -
adenylosuccinate lyase | (S)-2-[5-Amino-1-(5-phospho-D-ribosyl)imidazole-4-carboxamido]succinate <-> 5-Amino-1-(5-Phospho-D-ribosyl)imidazole-4-carboxamide + Fumarate | cytosol | 4.3.2.2 | 1121098.3.peg.3078 | -
Phosphoribosylaminoimidazolecarboxamide Formyltransferase | 10-Formyltetrahydrofolate + 5-Amino-1-(5-Phospho-D-ribosyl)imidazole-4-carboxamide <-> 5-Formamido-1-(5-phospho-D-ribosyl)imidazole-4-carboxamide + 5,6,7,8-Tetrahydrofolate | cytosol | 2.1.2.3 | 1121098.4.2449_12.peg or 1121098.4.3560_12.peg | -
IMP Cyclohydrolase | Water + IMP <-> 5-Formamido-1-(5-phospho-D-ribosyl)imidazole-4-carboxamide | cytosol | 2.1.2.3, 3.5.4.10 | 1121098.4.2449_12.peg or 1121098.4.3560_12.peg | -
Glutamine Phosphoribosyldiphosphate Amidotransferase | L-glutamine + Water + 5-Phospho-alpha-D-ribose 1-diphosphate -> L-glutamate + Diphosphate + 5-Phospho-beta-D-ribosylamine | cytosol | 2.4.2.14 | 1121098.4.3474.peg or 1121098.4.920.peg | -
phosphoribosylglycinamide synthetase | ATP + Glycine + 5-Phospho-beta-D-ribosylamine -> ADP + N1-(5-Phospho-D-ribosyl)glycinamide + proton + hydrogenphosphate | cytosol | 6.3.4.13 | 1121098.4.80.peg | -
phosphoribosylglycinamide formyltransferase, irreversible | 10-Formyltetrahydrofolate + N1-(5-Phospho-D-ribosyl)glycinamide -> N2-Formyl-N1-(5-phospho-D-ribosyl)glycinamide + proton + 5,6,7,8-Tetrahydrofolate | cytosol | 2.1.2.2 | 1121098.4.1693_4.peg or 1121098.4.22_3.peg | -
Phosphoribosylformylglycinamidine Synthase | ATP + N2-Formyl-N1-(5-phospho-D-ribosyl)glycinamide + L-glutamine + Water -> ADP + 2-(Formamido)-N1-(5-phospho-D-ribosyl)acetamidine + L-glutamate + proton + hydrogenphosphate | cytosol | 6.3.5.3 | 1121098.4.1044_5_6.peg or 1121098.4.1044_5_6.peg | -
phosphoribosylaminoimidazole synthase | ATP + 2-(Formamido)-N1-(5-phospho-D-ribosyl)acetamidine -> ADP + 5-amino-1-(5-phospho-D-ribosyl)imidazole + 2 proton + hydrogenphosphate | cytosol | 6.3.3.1 | 1121098.4.1064_8.peg | -
Phosphoribosylaminoimidazole carboxylase | 5-amino-1-(5-phospho-D-ribosyl)imidazole + ATP + Bicarbonate -> 5-amino-1-(5-phospho-D-ribosyl)imidazole-4-carboxylate + ADP + proton + hydrogenphosphate | cytosol | 4.1.1.21 | 1121098.4.3497_22.peg | -
phosphoribosylaminoimidazolesuccinocarboxamide synthase | 5-amino-1-(5-phospho-D-ribosyl)imidazole-4-carboxylate + L-aspartate + ATP -> (S)-2-[5-Amino-1-(5-phospho-D-ribosyl)imidazole-4-carboxamido]succinate + ADP + proton + hydrogenphosphate | cytosol | 6.3.2.6 | 1121098.4.391_10.peg | -
GAR transformylase-T | ATP + Formate + N1-(5-Phospho-D-ribosyl)glycinamide -> ADP + N2-Formyl-N1-(5-phospho-D-ribosyl)glycinamide + proton + hydrogenphosphate | cytosol | 2.1.2.- | g.29559.CDS.534 | -